Gut microbiome atlas model msp_0314: Peptidoglycan biosynthesis
Organism: unclassified Christensenellaceae-Catabacteriaceae (metagenomic species pangenome msp_0314)
8 reactions.
The model file names no subsystems; reactions are grouped by the subsystem or pathway that their identifiers have in BiGG, VMH, KEGG or MetaCyc, so a group may be only a fragment of its pathway.

reaction | equation | compartment | EC | gene rule | PMID
UDP-N-acetylmuramoyl-L-alanyl-D-glutamyl-L-lysine:alanyl-D-alanine | ATP + Ala-Ala + UDP-N-acetylmuramoyl-L-alanyl-D-glutamyl-L-lysine -> ADP + Phosphate + H+ + UDP-N-acetylmuramoyl-L-alanyl-D-glutamyl-L-lysyl-D-alanyl-D-alanine | cytosol | 6.3.2.10 | - | -
UDP-N-acetylmuramoyl-L-alanyl-D-glutamyl-L-lysine:alanyl-D-alanine | ATP + Ala-Ala + UDP-N-acetylmuramoyl-L-alanyl-gamma-D-glutamyl-L-lysine -> ADP + Phosphate + H+ + UDPMurAc(oyl-L-Ala-D-gamma-Glu-L-Lys-D-Ala-D-Ala) | cytosol | 6.3.2.10 | - | -
UDPMurAc(oyl-L-Ala-D-gamma-Glu-L-Lys-D-Ala-D-Ala):undecaprenyl- | Undecaprenylphosphate + UDPMurAc(oyl-L-Ala-D-gamma-Glu-L-Lys-D-Ala-D-Ala) <-> UMP + MurAc(oyl-L-Ala-D-gamma-Glu-L-Lys-D-Ala-D-Ala)-diphospho- undecaprenol | cytosol | 2.7.8.13 | - | -
UDPMurAc(oyl-L-Ala-D-gamma-Glu-L-Lys-D-Ala-D-Ala):undecaprenyl- | Undecaprenylphosphate + UDP-N-acetylmuramoyl-L-alanyl-D-glutamyl-6-carboxy-L-lysyl-D-alanyl- D-alanine <-> UMP + Undecaprenyl-diphospho-N-acetylmuramoyl-L-alanyl-D-glutamyl-meso-2-6-diaminopimeloyl-D-alanyl-D-alanine | cytosol | 2.7.8.13 | - | -
UDP-N-acetylglucosamine-N-acetylmuramyl-(pentapeptide)pyrophosphoryl-undecaprenol N-acetylglucosamine transferase | UDP-N-acetylglucosamine + Undecaprenyl-diphospho-N-acetylmuramoyl-L-alanyl-D-glutamyl-meso-2-6-diaminopimeloyl-D-alanyl-D-alanine <-> UDP + Undecaprenyl-diphospho-N-acetylmuramoyl--N-acetylglucosamine-L-ala-D-glu-meso-2-6-diaminopimeloyl-D-ala-D-ala | cytosol | 2.4.1.227 | - | -
UDP-N-acetylglucosamine-N-acetylmuramyl-(pentapeptide)pyrophosphoryl-undecaprenol N-acetylglucosamine transferase | UDP-N-acetylglucosamine + MurAc(oyl-L-Ala-D-gamma-Glu-L-Lys-D-Ala-D-Ala)-diphospho- undecaprenol <-> UDP + Undecaprenyl-diphospho-N-acetylmuramoyl-(N-acetylglucosamine)-L-alanyl-gamma-D-glutamyl-L-lysyl-D-alanyl-D-alanine | cytosol | 2.4.1.227 | - | -
Undecaprenyl-diphospho-N-acetylmuramoyl-(N-acetylglucosamine)- | ATP + NH3 + Undecaprenyl-diphospho-N-acetylmuramoyl-(N-acetylglucosamine)-L-alanyl-gamma-D-glutamyl-L-lysyl-D-alanyl-D-alanine -> ADP + Phosphate + H+ + Undecaprenyl-diphospho-N-acetylmuramoyl-(N-acetylglucosamine)-L-alanyl-D-isoglutaminyl-L-lysyl-D-alanyl-D-alanine | cytosol | 6.3.1.2 | - | -
Undecaprenyl-diphosphate phosphohydrolase | H2O + Bactoprenyl diphosphate -> Phosphate + H+ + Undecaprenylphosphate | cytosol | 3.6.1.27 | - | -